EMBL GEMs Streptomyces jeddahensis G25 2015: Valine, leucine and isoleucine degradation
Organism: Streptomyces jeddahensis G25 2015
5 reactions and 3 genes.
The model file names no subsystems; reactions are grouped by the subsystem or pathway that their identifiers have in BiGG, VMH, KEGG or MetaCyc, so a group may be only a fragment of its pathway.

1. 3-hydroxyacyl-CoA dehydratase (3-hydroxyisobutyryl-CoA) (mitochondria), EC 4.2.1.17
   H2O + 2-Methylprop-2-enoyl-CoA -> (S)-3-Hydroxyisobutyryl-CoA  (cytosol)

2. 2 Methylprop 2 enoyl CoA  2 Methylbut 2 enoyl CoA, EC 4.2.1.17
   H2O + Trans-2-Methylbut-2-enoyl-CoA <-> (S)-3-Hydroxy-2-methylbutyryl-CoA  (cytosol)
   Genes: WP_067276946.1

3. 3 hydroxyacyl CoA dehydrogenase  2 Methylacetoacetyl CoA, EC 1.1.1.35
   Nicotinamide adenine dinucleotide + (S)-3-Hydroxy-2-methylbutyryl-CoA <-> H+ + Nicotinamide adenine dinucleotide - reduced + 2-Methyl-3-acetoacetyl-CoA  (cytosol)

4. 2-Methylacetyl-CoA thiolase, EC 2.3.1.9
   Coenzyme A + 2-Methyl-3-acetoacetyl-CoA -> Acetyl-CoA + Propanoyl-CoA  (cytosol)
   Genes: WP_067276221.1 or WP_067279076.1

5. 2-oxoisovalerate dehydrogenase (acylating; 3-methyl-2-oxopentanoate), EC 1.2.1.25
   (S)-3-Methyl-2-oxopentanoate + Coenzyme A + Nicotinamide adenine dinucleotide -> CO2 + Nicotinamide adenine dinucleotide - reduced + 2-Methylbutanoyl-CoA  (cytosol)

Genes: WP_067276946.1, WP_067276221.1, WP_067279076.1